A KEGG organism pathway
Organism: Saccharothrix isguenensis (Prokaryotes > Bacteria > Actinomycetota > Saccharothrix)
The steps and any description are KEGG's general ones. This genome's genes are matched to them by orthology.
Only part of this genome's gene assignments is listed here.

## Reaction sequence 1 (genes listed for only part of it)
(1) IMP => Xanthosine 5'-phosphate. Reaction R01130.
(2) Xanthosine 5'-phosphate => GMP. ATP + Xanthosine 5'-phosphate + Ammonia <=> AMP + Diphosphate + GMP (R01230, EC 6.3.5.2). Catalysed by GMP synthase (glutamine-hydrolysing): guaA (ACRAKI_33285). Alternatively: ATP + Xanthosine 5'-phosphate + L-Glutamine + H2O <=> AMP + Diphosphate + GMP + L-Glutamate (R01231, EC 6.3.5.2). Catalysed by GMP synthase (glutamine-hydrolysing): guaA.
(3) GMP <=> GDP. Reaction R00332.
(4) GDP <=> GTP. ATP + GDP <=> ADP + GTP (R00330, EC 2.7.4.6). Catalysed by nucleoside-diphosphate kinase: ndk (ACRAKI_06635).

## Reaction sequence 2 (genes listed for only part of it)
(1) IMP => N6-(1,2-Dicarboxyethyl)-AMP. Reaction R01135.
(2) N6-(1,2-Dicarboxyethyl)-AMP => AMP. N6-(1,2-Dicarboxyethyl)-AMP <=> Fumarate + AMP (R01083, EC 4.3.2.2). Catalysed by adenylosuccinate lyase: purB (ACRAKI_35240).
(3) AMP <=> ADP. Reaction R00127 or R00333.
(4) ADP <=> ATP. ATP + NDP <=> ADP + Nucleoside triphosphate (R00331, EC 2.7.4.6). Catalysed by nucleoside-diphosphate kinase: ndk.

## Further reactions
  5-Phospho-alpha-D-ribose 1-diphosphate + L-Glutamine => 5-Phosphoribosylamine. 5-Phosphoribosylamine + Diphosphate + L-Glutamate <=> L-Glutamine + 5-Phospho-alpha-D-ribose 1-diphosphate + H2O (R01072, EC 2.4.2.14). Catalysed by amidophosphoribosyltransferase: purF (ACRAKI_35085).
  5'-Phosphoribosyl-N-formylglycinamide => 2-(Formamido)-N1-(5'-phosphoribosyl)acetamidine. ATP + 5'-Phosphoribosyl-N-formylglycinamide + L-Glutamine + H2O <=> ADP + Orthophosphate + 2-(Formamido)-N1-(5'-phosphoribosyl)acetamidine + L-Glutamate (R04463, EC 6.3.5.3). Catalysed by phosphoribosylformylglycinamidine synthase subunit PurS: purS (ACRAKI_35195); phosphoribosylformylglycinamidine synthase subunit PurQ / glutaminase: purQ (ACRAKI_35190); phosphoribosylformylglycinamidine synthase subunit PurL: purL (ACRAKI_35185).
  2-(Formamido)-N1-(5'-phosphoribosyl)acetamidine => Aminoimidazole ribotide. ATP + 2-(Formamido)-N1-(5'-phosphoribosyl)acetamidine <=> ADP + Orthophosphate + Aminoimidazole ribotide (R04208, EC 6.3.3.1). Catalysed by phosphoribosylformylglycinamidine cyclo-ligase: purM (ACRAKI_35080).
  1-(5'-Phosphoribosyl)-5-amino-4-(N-succinocarboxamide)-imidazole <=> 1-(5'-Phosphoribosyl)-5-amino-4-imidazolecarboxamide. 1-(5'-Phosphoribosyl)-5-amino-4-(N-succinocarboxamide)-imidazole <=> Fumarate + 1-(5'-Phosphoribosyl)-5-amino-4-imidazolecarboxamide (R04559, EC 4.3.2.2). Catalysed by adenylosuccinate lyase: purB.
  Hypoxanthine => IMP. IMP + Diphosphate <=> Hypoxanthine + 5-Phospho-alpha-D-ribose 1-diphosphate (R01132, EC 2.4.2.8). Catalysed by hypoxanthine phosphoribosyltransferase: hpt (ACRAKI_01650).
  dADP <=> dATP. ATP + dADP <=> ADP + dATP (R01137, EC 2.7.4.6). Catalysed by nucleoside-diphosphate kinase: ndk.
  Xanthine => Xanthosine 5'-phosphate. Xanthosine 5'-phosphate + Diphosphate <=> Xanthine + 5-Phospho-alpha-D-ribose 1-diphosphate (R02142, EC 2.4.2.8). Catalysed by hypoxanthine phosphoribosyltransferase: hpt.
  Guanine => GMP. GMP + Diphosphate <=> Guanine + 5-Phospho-alpha-D-ribose 1-diphosphate (R01229, EC 2.4.2.8). Catalysed by hypoxanthine phosphoribosyltransferase: hpt.
  dGDP <=> dGTP. ATP + dGDP <=> ADP + dGTP (R01857, EC 2.7.4.6). Catalysed by nucleoside-diphosphate kinase: ndk.
  N6-Succino-2-amino-2'-deoxyadenylate => dZMP. N6-Succino-2-amino-2'-deoxyadenylate <=> dZMP + Fumarate (R12851, EC 4.3.2.2). Catalysed by adenylosuccinate lyase: purB.
  dZDP => dZTP. dZDP + ATP <=> dZTP + ADP (R12853, EC 2.7.4.6). Catalysed by nucleoside-diphosphate kinase: ndk.
  IDP <=> ITP. ATP + IDP <=> ADP + ITP (R00722, EC 2.7.4.6). Catalysed by nucleoside-diphosphate kinase: ndk.
  dIDP <=> dITP. ATP + dIDP <=> ADP + dITP (R03530, EC 2.7.4.6). Catalysed by nucleoside-diphosphate kinase: ndk.
  Sulfate => Adenylyl sulfate. ATP + Sulfate <=> Diphosphate + Adenylyl sulfate (R00529, EC 2.7.7.4). Catalysed by sulfate adenylyltransferase subunit 2: cysD (ACRAKI_06930), cysD (ACRAKI_17070).

This pathway is Purine metabolism - Saccharothrix isguenensis.
KEGG pathway sisg00230
Class: Metabolism > Nucleotide metabolism
